Gut microbiome atlas model msp_0356, a genome-scale metabolic model of unclassified Clostridiales 5 (metagenomic species pangenome msp_0356): subsystems with one or two reactions
The model file names no subsystems; reactions are grouped by the subsystem or pathway that their identifiers have in BiGG, VMH, KEGG or MetaCyc, so a group may be only a fragment of its pathway.

- H2O + PPi -> 2 Phosphate + 2 H+ in the cytosol. Pyrophosphate phosphohydrolase (EC 3.6.1.1), no gene assigned.
Subsystem: (aminomethyl)phosphonate degradation

- NAD + CoA + Pyruvate -> NADH + CO2 + Acetyl-CoA in the cytosol. pyruvate:NAD+ 2-oxidoreductase (CoA-acetylating) (EC 1.2.4.1, 1.8.1.4, 2.3.1.12, 1.2.1.51), no gene assigned.
Subsystem: pyruvate fermentation to acetate and lactate I

- 2 O2- -> O2 + H2O2 in the cytosol. Superoxide:superoxide oxidoreductase (EC 1.15.1.1), no gene assigned.
Subsystem: superoxide radicals degradation

- H2O + Glucose-1-phosphate -> Phosphate + D-Glucose + H+ in the cytosol. D-Glucose-1-phosphate phosphohydrolase (EC 3.1.3.10), no gene assigned.
Subsystem: glucose and glucose-1-phosphate degradation

- Acetyl-CoA + Oxaloacetate -> (3S)-Citryl-CoA in the cytosol. (3S)-Citryl-CoA oxaloacetate-lyase (EC 4.1.3.34), no gene assigned.
- Succinyl-CoA + L-Malate <-> Succinate + Malyl-CoA in the cytosol. rxn00286 (EC 2.8.3.-, 2.8.3.22), no gene assigned.
Subsystem: Carbon fixation pathways in prokaryotes

- HMG-CoA <-> Acetyl-CoA + Acetoacetate in the cytosol. (S)-3-Hydroxy-3-methylglutaryl-CoA acetoacetate-lyase (EC 4.1.3.4), no gene assigned.
- Succinyl-CoA + Acetoacetate <-> Succinate + Acetoacetyl-CoA in the cytosol. Succinyl-CoA:3-oxo-acid CoA-transferase (EC 2.8.3.5), no gene assigned.
Subsystem: Synthesis and degradation of ketone bodies

- MTTL + O-Acetyl-L-homoserine -> Acetate + L-Methionine + H+ in the cytosol. O-Acetyl-L-homoserine acetate-lyase (adding methanethiol) (EC 2.5.1.49, 4.2.99.10), no gene assigned.
Subsystem: S-methyl-5-thio-alpha-D-ribose 1-phosphate degradation II

- D-Glucose + D-Fructose -> Gluconolactone + Sorbitol in the cytosol. D-Glucose:D-fructose oxidoreductase (EC 1.1.99.28), no gene assigned.
Subsystem: sorbitol biosynthesis II

- ATP + CoA + H+ + Propionate -> PPi + AMP + Propionyl-CoA in the cytosol. Propanoate:CoA ligase (AMP-forming) (EC 6.2.1.17, 6.2.1.1), no gene assigned.
Subsystem: beta-alanine biosynthesis II

- Phosphoenolpyruvate + Glycerone -> Pyruvate + Glycerone-phosphate in the cytosol. Phosphoenolpyruvate:glycerone phosphotransferase (EC 2.7.1.121), no gene assigned.
Subsystem: glycerol degradation V

- H2O + Choline sulfate -> Sulfate + H+ + Choline in the cytosol. Choline sulfate sulfohydrolase (EC 3.1.6.6), no gene assigned.
Subsystem: choline-O-sulfate degradation

- H2O + NAD + p-Hydroxybenzaldehyde -> NADH + 2 H+ + 4-Hydroxybenzoate in the cytosol. 4-hydroxybenzaldehyde:NAD+ oxidoreductase (EC 1.2.1.28, 1.2.1.64, 1.2.1.67), no gene assigned.
Subsystem: Toluene degradation

- NAD + 2,3-Dihydroxy-2,3-dihydrobenzoate -> NADH + H+ + 2,3-Dihydroxybenzoate in the cytosol. 2,3-dihydro-2,3-dihydroxybenzoate:NAD+ oxidoreductase (EC 1.3.1.28), no gene assigned.
Subsystem: Biosynthesis of siderophore group nonribosomal peptides

- D-Arabinose5-phosphate <-> D-Ribulose5-phosphate in the cytosol. D-Arabinose-5-phosphate ketol-isomerase (EC 5.3.1.13), no gene assigned.
Subsystem: superpathway of (Kdo)2-lipid A biosynthesis

- UDP-galactose + Undecaprenylphosphate <-> UMP + alpha-D-Galactosyl-diphosphoundecaprenol in the cytosol. UDP galactose:undecaprenyl-phosphate galactose phosphotransferase (EC 2.7.8.6), no gene assigned.
Subsystem: succinoglycan biosynthesis

- D-Arabinose <-> D-Ribulose in the cytosol. D-Arabinose ketol-isomerase (EC 5.3.1.3), no gene assigned.
Subsystem: D-arabinose degradation II

- NADH + H+ + 5-Dehydrogluconate -> NAD + GLCN in the cytosol. D-Gluconate:NAD+ 5-oxidoreductase (EC 1.1.1.69), no gene assigned.
- NADPH + H+ + 5-Dehydrogluconate -> NADP + GLCN in the cytosol. D-Gluconate:NADP+ 5-oxidoreductase (EC 1.1.1.69), no gene assigned.
Subsystem: L-idonate degradation

- ATP + Sedoheptulose7-phosphate -> ADP + Sedoheptulose 1,7-bisphosphate in the cytosol. ATP:Sedoheptulose 7-phosphate 1-phosphotransferase (EC 2.7.1.11), no gene assigned.
Subsystem: sedoheptulose bisphosphate bypass

- H+ + cis-Aconitate -> CO2 + Itaconate in the cytosol. cis-Aconitate carboxy-lyase (EC 4.1.1.6), no gene assigned.
- Succinyl-CoA + S-Citramalate <-> Succinate + L-Citramalyl-CoA in the cytosol. Succinyl-CoA:citramalate CoA-transferase (EC 2.8.3.7), no gene assigned.
Subsystem: C5-Branched dibasic acid metabolism

- Pyruvate + L-Aspartate4-semialdehyde -> 2 H2O + H+ + Dihydrodipicolinate in the cytosol. L-Aspartate-4-semialdehyde hydro-lyase (adding pyruvate and (EC 4.2.1.52), no gene assigned.
Subsystem: L-lysine biosynthesis I

- NAD + Carnitine <-> NADH + H+ + 3-Dehydrocarnitine in the cytosol. Carnitine:NAD+ 3-oxidoreductase (EC 1.1.1.108), no gene assigned.
Subsystem: L-carnitine degradation II

- NADH + H+ + 3alpha,12alpha-Dihydroxy-7-oxo-5beta-cholanate -> NAD + Cholate in the cytosol. 3alpha,7alpha,12alpha-Trihydroxy-5beta-cholanate:NAD+ (EC 1.1.1.159), no gene assigned.
Subsystem: glycocholate metabolism (bacteria)

- H2O + N4-(Acetyl-beta-D-glucosaminyl)asparagine <-> L-Aspartate + H+ + N-Acetyl-beta-D-glucosaminylamine in the cytosol. N4-(beta-N-Acetyl-D-glucosaminyl)-L-asparagine amidohydrolase (EC 3.5.1.26), no gene assigned.
Subsystem: L-asparagine degradation III (mammalian)

- O-Acetyl-L-serine + Selenide <-> Acetate + H+ + Selenocysteine in the cytosol. O3-Acetyl-L-serine acetate-lyase (adding hydrogen sulfide) (EC 2.5.1.47), no gene assigned.
Subsystem: superpathway of seleno-compound metabolism

- H2O + Leukotriene C4 <-> L-Glutamate + LTD4 in the cytosol. (5-Glutamyl)-peptide:amino-acid 5-glutamyltransferase (EC 2.3.2.2), no gene assigned.
Subsystem: arachidonate metabolites biosynthesis

- S-Adenosyl-L-methionine + Zymosterol -> S-Adenosyl-homocysteine + H+ + Fecosterol in the cytosol. S-Adenosyl-L-methionine:zymosterol C-methyltransferase (EC 2.1.1.41), no gene assigned.
- S-Adenosyl-L-methionine + Cycloartenol -> S-Adenosyl-homocysteine + H+ + 24-Methylenecycloartanol in the cytosol. rxn07312 (EC 2.1.1.41), no gene assigned.
Subsystem: Steroid biosynthesis

- H2O + 3-Ketolactose -> beta-D-Glucose + 3-Keto-beta-D-galactose in the cytosol. 3-Ketolactose galactohydrolase (EC 3.2.1.23), no gene assigned.
Subsystem: lactose degradation II

- NADH + H+ + 3,4-Dihydroxymandelaldehyde -> NAD + 3,4-Dihydroxyphenylethyleneglycol in the cytosol. 3,4-Dihydroxyphenylethyleneglycol:NAD+ oxidoreductase (EC 1.1.1.1), no gene assigned.
Subsystem: Tyrosine metabolism

- NADPH + H+ + 6-Oxohexanoate -> NADP + 6-Hydroxyhexanoate in the cytosol. 6-Hydroxyhexanoate:NADP+ oxidoreductase (EC 1.1.1.2), no gene assigned.
Subsystem: Caprolactam degradation

- NAD + 2,5-Dichloro-2,5-cyclohexadiene-1,4-diol -> NADH + H+ + 2,5-Dichlorohydroquinone in the cytosol. 2,5-dichloro-2,5-cyclohexadiene-1,4-diol:NAD+ oxidoreductase (EC 1.3.1.-), no gene assigned.
- H2O + Chloroacetic acid <-> H+ + Cl- + Glycolate in the cytosol. Chloroacetic acid halidohydrolase (EC 3.8.1.2, 3.8.1.3), no gene assigned.
Subsystem: Chlorocyclohexane and chlorobenzene degradation

- NAD + Phthalate-4,5-cis-dihydrodiol -> NADH + H+ + 4,5-Dihydroxyphthalate in the cytosol. cis-4,5-dihydroxycyclohexa-1(6),2-diene-1,2-dicarboxylate:NAD+ (EC 1.3.1.64), no gene assigned.
Subsystem: Polycyclic aromatic hydrocarbon degradation

- Ethylamine + N-Isopropylammelide -> H2O + H+ + Hydroxyatrazine in the cytosol. 4-(Ethylamino)-2-hydroxy-6-(isopropylamino)-1,3,5-triazine (EC 3.5.99.3), no gene assigned.
- H2O + 2-Chloro-4-hydroxy-6-amino-1,3,5-triazine <-> H+ + Cl- + Ammelide in the cytosol. 4-(ethylamino)-2-hydroxy-6-(isopropylamino)-1,3,5-triazine (EC 3.5.99.3), no gene assigned.
Subsystem: Atrazine degradation

- UDP-N-acetyl-D-mannosamine + Undecaprenyl diphospho N-acetyl-glucosamine <-> UDP + N-Acetyl-beta-D-mannosaminyl-1,4-N-acetyl-D- glucosaminyldiphosphoundecaprenol in the cytosol. UDP-N-acetyl-D-mannosamine:N-acetyl-beta-D- (EC 2.4.1.187), no gene assigned.
Subsystem: poly(ribitol phosphate) wall teichoic acid biosynthesis I (B. subtilis)

- NADPH + H+ + Acetoacetyl-CoA -> NADP + 3-Hydroxybutanoyl-CoA in the cytosol. (S)-3-Hydroxybutanoyl-CoA:NADP+ oxidoreductase (EC 1.1.1.157), no gene assigned.
Subsystem: acetyl-CoA fermentation to butanoate II

- H2O + Crotonyl-CoA <-> 3-Hydroxybutanoyl-CoA in the cytosol. rxn03874 (EC 4.2.1.17), no gene assigned.
Subsystem: unsaturated, even numbered fatty acid beta-oxidation

- NADH + FMN + H+ -> NAD + FMNH2 in the cytosol. FMNH2:NAD+ oxidoreductase (EC 1.5.1.29), no gene assigned.
- NADPH + FMN + H+ -> NADP + FMNH2 in the cytosol. FMNH2:NADP+ oxidoreductase (EC 1.5.1.29), no gene assigned.
Subsystem: Butirosin and neomycin biosynthesis

- H2O + 2-Hydroxy-5-methyl-cis,cis-muconic semialdehyde -> Formate + H+ + 2-Hydroxy-cis-hex-2,4-dienoate in the cytosol. 2-Hydroxy-5-methyl-cis,cis-muconic-semialdehyde formylhydrolase (EC 3.7.1.9), no gene assigned.
Subsystem: Xylene degradation

- H2O + cis-2-Methyl-5-isopropylhexa-2,5-dienoyl-CoA <-> 3-Hydroxy-2,6-dimethyl-5-methylene-heptanoyl-CoA in the cytosol. cis-2-Methyl-5-isopropylhexa-2,5-dienoyl-CoA hydro-lyase (EC 4.2.1.17), no gene assigned.
- H2O + trans-2-Methyl-5-isopropylhexa-2,5-dienoyl-CoA <-> 3-Hydroxy-2,6-dimethyl-5-methylene-heptanoyl-CoA in the cytosol. trans-2-Methyl-5-isopropylhexa-2,5-dienoyl-CoA hydro-lyase (EC 4.2.1.17), no gene assigned.
Subsystem: Limonene and pinene degradation

- 2 S-Adenosyl-L-methionine + dTDP-3-amino-3,6-dideoxy-D-glucose -> 2 S-Adenosyl-homocysteine + 2 H+ + dTDP-D-mycaminose in the cytosol. rxn04301 (EC 2.1.1.235), no gene assigned.
- NADPH + H+ + dTDP-3,4-dioxo-2,6-dideoxy-D-glucose <-> NADP + dTDP-4-oxo-2,6-dideoxy-D-glucose in the cytosol. dTDP-4-oxo-2,6-dideoxy-D-glucose:NADP+ 3-oxidoreductase (EC 1.1.1.-), no gene assigned.
Subsystem: Polyketide sugar unit biosynthesis

- ribose-5-phosphate + Aminofructose 6-phosphate -> Sedoheptulose7-phosphate + Iminoerythrose 4-phosphate in the cytosol. sedoheptulose-7-phosphate:D-glyceraldehyde-3-phosphate (EC 2.2.1.1), no gene assigned.
Subsystem: Biosynthesis of ansamycins

- NADH + H+ + 1-Naphthaldehyde -> NAD + 1-Naphthalenemethanol in the cytosol. alcohol:NAD+ oxidoreductase (EC 1.1.1.1), no gene assigned.
- NADH + H+ + 2-Naphthaldehyde -> NAD + (2-Naphthyl)methanol in the cytosol. alcohol:NAD+ oxidoreductase (EC 1.1.1.1), no gene assigned.
Subsystem: Naphthalene degradation

- NADP + 1,2-Dihydronaphthalene-1,2-diol -> NADPH + H+ + 1,2-Naphthalenediol in the cytosol. 1,2-Dihydronaphthalene-1,2-diol dehydrogenase (EC 1.3.1.20), no gene assigned.
- NADH + H+ + Chloral hydrate -> H2O + NAD + Trichloroethanol in the cytosol. Trichloroethanol:NAD+ oxidoreductase (EC 1.1.1.1), no gene assigned.
Subsystem: Metabolism of xenobiotics by cytochrome P450

- S-Adenosyl-homocysteine + H+ + Precorrin 2 -> S-Adenosyl-L-methionine + Precorrin 1 in the cytosol. S-adenosyl-L-methionine:precorrin-1 C-methyltransferase (EC 2.1.1.107), no gene assigned.
- S-Adenosyl-homocysteine + H+ + Precorrin 1 -> S-Adenosyl-L-methionine + UroporphyrinogenIII in the cytosol. S-adenosyl-L-methionine:uroporphyrinogen-III C-methyltransferase (EC 2.1.1.107), no gene assigned.
Subsystem: adenosylcobalamin biosynthesis II (aerobic)

- S-Adenosyl-L-methionine + Sarcosine -> S-Adenosyl-homocysteine + H+ + Dimethylglycine in the cytosol. S-adenosyl-L-methionine:sarcosine N-methyltransferase (EC 2.1.1.156, 2.1.1.157), no gene assigned.
- S-Adenosyl-homocysteine + H+ + BET -> S-Adenosyl-L-methionine + Dimethylglycine in the cytosol. S-adenosyl-L-methionine:N,N-dimethylglycine N-methyltransferase (EC 2.1.1.157), no gene assigned.
Subsystem: glycine betaine biosynthesis IV (from glycine)

- Oxalate + Formyl-CoA <-> Formate + Oxalyl-CoA in the cytosol. formyl-CoA:oxalate CoA-transferase (EC 2.8.3.16), no gene assigned.
Subsystem: oxalate degradation II

- ATP + CoA + H+ + Myristic acid -> PPi + AMP + Myristoyl-CoA in the cytosol. fatty-acid--CoA ligase (tetradecanoate) (EC 6.2.1.3), no gene assigned.
Subsystem: long-chain fatty acid activation

- GDP-mannose + Dolichyl phosphate <-> GDP + Dolichyl phosphate D-mannose in the cytosol. GDPmannose:dolichyl-phosphate O-beta-D-mannosyltransferase (EC 2.4.1.83), no gene assigned.
Subsystem: N-Glycan biosynthesis

- S-Ribosylhomocysteine -> Homocysteine + 4-5-dihydroxy-2-3-pentanedione in the cytosol. S-(5-deoxy-D-ribos-5-yl)-L-homocysteine homocysteine-lyase (EC 4.4.1.21), no gene assigned.
Subsystem: S-adenosyl-L-methionine cycle I

- H2O + GM2 -> N-Acetyl-D-chondrosamine + GM3 in the cytosol. N-Acetyl-D-galactosaminyl-(N-acetylneuraminyl)-D-galactosyl-D- (EC 3.2.1.52), no gene assigned.
Subsystem: Glycosphingolipid biosynthesis - ganglio series

- H2O + Penam -> H+ + Penicilloic acid in the cytosol. Penicillin hydrolase (EC 3.5.2.6), no gene assigned.
Subsystem: Penicillin and cephalosporin biosynthesis

- 2 ATP + NH3 + H2CO3 -> 2 ADP + Phosphate + H+ + Carbamoylphosphate in the cytosol. rxn07456 (EC 6.3.5.5), no gene assigned.
Subsystem: UREA CYCLE

- H2O + Ala-Ala <-> 2 D-Alanine in the cytosol. D-Ala-D-Ala dipeptidase (EC 3.4.13.22, 3.4.17.14), no gene assigned.
Subsystem: vancomycin resistance I

- H2O + L-Galactose 1-phosphate -> Phosphate + H+ + L-Galactose in the cytosol. rxn07489 (EC 3.1.3.-), no gene assigned.
Subsystem: Ascorbate and aldarate metabolism

- NADPH + H+ + 3-Oxostearoyl-CoA -> NADP + 3-Hydroxystearoyl-CoA in the cytosol. rxn07573 (EC 1.1.1.-), no gene assigned.
Subsystem: Biosynthesis of unsaturated fatty acids

- H2O + (2E)-5-Methylhexa-2,4-dienoyl-CoA -> 3-Hydroxy-5-methylhex-4-enoyl-CoA in the cytosol. 3-hydroxy-5-methylhex-4-enoyl-CoA hydro-lyase (EC 4.2.1.17), no gene assigned.
Subsystem: Geraniol degradation

- ATP + H+ + ocdca + ACP <-> PPi + AMP + Octadecanoyl-ACP in the cytosol. acyl-[acyl-carrier-protein] synthetase  (n-C18:0) (EC 6.2.1.20), no gene assigned.
Subsystem: heptadecane biosynthesis

- ATP + H+ + Decanoate + ACP <-> PPi + AMP + Decanoyl-ACP in the cytosol. acyl-[acyl-carrier-protein] synthetase  (n-C10:0) (EC 6.2.1.20), no gene assigned.
Subsystem: 9-decynoate biosynthesis

- UDP-N-acetylglucosamine + Undecaprenylphosphate <-> UMP + Undecaprenyl diphospho N-acetyl-glucosamine in the cytosol. UDP-N-acetylglucosamine:undecaprenylphosphate N-acetylglucosamine -1-phosphate transferase (EC 2.7.8.33), no gene assigned.
Subsystem: enterobacterial common antigen biosynthesis

- NAD + CoA + 2-Oxoglutarate -> NADH + CO2 + Succinyl-CoA in the cytosol. 2-Oxogluterate dehydrogenase (EC 1.2.4.2, 1.8.1.4, 2.3.1.61), no gene assigned.
Subsystem: superpathway of cytosolic glycolysis (plants), pyruvate dehydrogenase and TCA cycle

- NADH + H+ + (2E)-Hexadecenoyl-[acp] -> NAD + Palmitoyl-ACP in the cytosol. enoyl-[acyl-carrier-protein] reductase (NADH) (n-C16:0) (EC 1.3.1.9), no gene assigned.
- H2O + Palmitoyl-ACP -> H+ + Palmitate + ACP in the cytosol. fatty-acyl-ACP hydrolase (EC 3.1.2.14), no gene assigned.
Subsystem: superpathway of fatty acid biosynthesis II (plant)

- NADPH + H+ + 2-Aceto-2-hydroxybutanoate -> NADP + 2,3-Dihydroxy-3-methylvalerate in the cytosol. ketol-acid reductoisomerase (2-Acetolactate) (EC 1.1.1.86), no gene assigned.
Subsystem: superpathway of branched chain amino acid biosynthesis

- D-Lactate + Ubiquinone-8 -> Pyruvate + Ubiquinol-8 in the cytosol. D-lactate dehydrogenase (EC 1.1.2.4), no gene assigned.
Subsystem: superpathway of methylglyoxal degradation

- Acetyl-CoA + Spermidine -> CoA + H+ + N1-Acetylspermidine in the cytosol. Spermidine acetyltransferase (EC 2.3.1.57), no gene assigned.
Subsystem: spermine and spermidine degradation I

- Glycerol-3-phosphate + strcoa -> CoA + 1-octadecanoyl-sn-glycerol 3-phosphate in the cytosol. stearoyl-glycerol-3-phosphate O-acyltransferase (EC 2.3.1.15), no gene assigned.
Subsystem: superpathway of phospholipid biosynthesis I (bacteria)

- Leukotriene C4 + Amino acid <-> LTD4 + 5-L-Glutamyl amino acid in the cytosol. (5-Glutamyl)-peptide:amino-acid 5-glutamyltransferase (EC 2.3.2.2), no gene assigned.
Subsystem: Arachidonic acid metabolism

- NADPH + H+ + 1,5-Anhydro-D-fructose -> NADP + 1,5-Anhydro-D-mannitol in the cytosol. 1,5-anhydro-D-mannitol:NADP+ oxidoreductase (EC 1.1.1.292), no gene assigned.
Subsystem: 1,5-anhydrofructose degradation

- H2O + O2 + S-Sulfanylglutathione -> GSH + Sulfite in the cytosol. S-sulfanylglutathione:oxygen oxidoreductase (EC 1.13.11.18), no gene assigned.
Subsystem: sulfide oxidation III (persulfide dioxygenase)

- NADP + L-Sorbosonate <-> NADPH + H+ + 2,5-diketo-D-gluconate in the cytosol. 2-dehydro-L-idonate:NADP+ 5-oxidoreductase (EC 1.1.1.274), no gene assigned.
Subsystem: ketogluconate metabolism

- ADP [cytosol] + Phosphate [cytosol] + 4 H+ [extracellularC] -> H2O [cytosol] + ATP [cytosol] + 3 H+ [cytosol]. ATP synthase (four protons for one ATP) (periplasm) (EC 3.6.3.14, 7.1.2.2), no gene assigned.
Subsystem: ATP biosynthesis

- ADP + Phosphate + Isovaleryl-CoA -> ATP + CoA + Isovaleric acid in the cytosol. 4-Methyl-2-oxopentanoate:NAD+ oxidoreductase (EC 1.2.1.25), no gene assigned.
Subsystem: L-leucine degradation I